Pathway: Pyrimidine metabolism - Monoraphidium neglectum
KEGG pathway mng00240
Organism: Monoraphidium neglectum (Eukaryotes > Plants > Green algae > Chlorophyceae)
Projected from a reference pathway through KEGG orthologs, so not all of it need apply to this organism.
Class: Metabolism > Nucleotide metabolism

## Pyrimidine deoxyribonucleotide biosynthesis, UDP => dTTP (module M00938, complete in this genome)
1. UDP => dUDP. dUDP + Thioredoxin disulfide + H2O <=> Thioredoxin + UDP (R02018, EC 1.17.4.1). Catalysed by ribonucleoside-diphosphate reductase subunit M1: MNEG_13580; ribonucleoside-diphosphate reductase subunit M2: MNEG_10933, MNEG_10972, MNEG_1584, MNEG_1585.
2. dUDP <=> dUTP. ATP + dUDP <=> ADP + dUTP (R02331, EC 2.7.4.6). Catalysed by nucleoside-diphosphate kinase: MNEG_0077, MNEG_8117.
3. dUTP => dUMP. dUTP + H2O <=> dUMP + Diphosphate (R02100, EC 3.6.1.23). Catalysed by dUTP diphosphatase: MNEG_14463.
4. dUMP => dTMP. dUMP + 5,10-Methylenetetrahydrofolate <=> Dihydrofolate + dTMP (R02101, EC 2.1.1.45). Catalysed by dihydrofolate reductase / thymidylate synthase: MNEG_15931.
5. dTMP => dTDP. ATP + dTMP <=> ADP + dTDP (R02094, EC 2.7.4.9). Catalysed by dTMP kinase: MNEG_14930.
6. dTDP <=> dTTP. ATP + dTDP <=> ADP + dTTP (R02093, EC 2.7.4.6). Catalysed by nucleoside-diphosphate kinase: MNEG_0077, MNEG_8117.

## Deoxyribonucleotide biosynthesis, ADP/GDP/CDP/UDP => dATP/dGTP/dCTP/dUTP (module M00053, complete in this genome)
1. ADP => dADP. dADP + Thioredoxin disulfide + H2O <=> Thioredoxin + ADP (R02017, EC 1.17.4.1). Catalysed by ribonucleoside-diphosphate reductase subunit M1: MNEG_13580; ribonucleoside-diphosphate reductase subunit M2: MNEG_10933, MNEG_10972, MNEG_1584, MNEG_1585.
2. dADP => dATP. ATP + dADP <=> ADP + dATP (R01137, EC 2.7.4.6). Catalysed by nucleoside-diphosphate kinase: MNEG_0077, MNEG_8117.
3. New starting compound: GDP => dGDP. dGDP + Thioredoxin disulfide + H2O <=> GDP + Thioredoxin (R02019, EC 1.17.4.1). Catalysed by ribonucleoside-diphosphate reductase subunit M1: MNEG_13580; ribonucleoside-diphosphate reductase subunit M2: MNEG_10933, MNEG_10972, MNEG_1584, MNEG_1585.
4. dGDP => dGTP. ATP + dGDP <=> ADP + dGTP (R01857, EC 2.7.4.6). Catalysed by nucleoside-diphosphate kinase: MNEG_0077, MNEG_8117.
5. New starting compound: CDP => dCDP. dCDP + Thioredoxin disulfide + H2O <=> Thioredoxin + CDP (R02024, EC 1.17.4.1). Catalysed by ribonucleoside-diphosphate reductase subunit M1: MNEG_13580; ribonucleoside-diphosphate reductase subunit M2: MNEG_10933, MNEG_10972, MNEG_1584, MNEG_1585.
6. dCDP <=> dCTP. ATP + dCDP <=> ADP + dCTP (R02326, EC 2.7.4.6). Catalysed by nucleoside-diphosphate kinase: MNEG_0077, MNEG_8117.
7. New starting compound: UDP => dUDP. Reaction R02018 (MNEG_13580, MNEG_10933, MNEG_10972, MNEG_1584, MNEG_1585), as in step 1 of module M00938.
8. dUDP <=> dUTP. Reaction R02331 (MNEG_0077, MNEG_8117), as in step 2 of module M00938.

## Pyrimidine degradation, uracil => beta-alanine, thymine => 3-aminoisobutanoate (module M00046, partly present)
1. Uracil <=> 5,6-Dihydrouracil. 5,6-Dihydrouracil + NADP+ <=> Uracil + NADPH + H+ (R00978, EC 1.3.1.2). Catalysed by dihydropyrimidine dehydrogenase (NADP+): MNEG_4561.
2. 5,6-Dihydrouracil <=> 3-Ureidopropionate. Reaction R02269. No gene is listed for this step.
3. 3-Ureidopropionate => beta-Alanine. 3-Ureidopropionate + H2O <=> beta-Alanine + CO2 + Ammonia (R00905, EC 3.5.1.6). Catalysed by beta-ureidopropionase: MNEG_7362, MNEG_8381.
4. New starting compound: Thymine <=> (R)-5,6-Dihydrothymine. (R)-5,6-Dihydrothymine + NADP+ <=> Thymine + NADPH + H+ (R01415, EC 1.3.1.2). Catalysed by dihydropyrimidine dehydrogenase (NADP+): MNEG_4561.
5. (R)-5,6-Dihydrothymine <=> (R)-3-Ureidoisobutyrate. Reaction R03055. No gene is listed for this step.
6. (R)-3-Ureidoisobutyrate => (R)-3-Amino-2-methylpropanoate. (R)-3-Ureidoisobutyrate + H2O <=> (R)-3-Amino-2-methylpropanoate + CO2 + Ammonia (R04666, EC 3.5.1.6). Catalysed by beta-ureidopropionase: MNEG_7362, MNEG_8381.

## Further reactions
  Carbamoyl phosphate => N-Carbamoyl-L-aspartate. Carbamoyl phosphate + L-Aspartate <=> Orthophosphate + N-Carbamoyl-L-aspartate (R01397, EC 2.1.3.2). Catalysed by aspartate carbamoyltransferase catalytic subunit: MNEG_7554.
  Orotate + 5-Phospho-alpha-D-ribose 1-diphosphate <=> Orotidine 5'-phosphate. Orotidine 5'-phosphate + Diphosphate <=> Orotate + 5-Phospho-alpha-D-ribose 1-diphosphate (R01870, EC 2.4.2.10). Catalysed by uridine monophosphate synthetase: MNEG_10126.
  Orotidine 5'-phosphate => UMP. Orotidine 5'-phosphate <=> UMP + CO2 (R00965, EC 4.1.1.23). Catalysed by orotidine-5'-phosphate decarboxylase: MNEG_9501; uridine monophosphate synthetase: MNEG_10126.
  UDP <=> UTP. ATP + UDP <=> ADP + UTP (R00156, EC 2.7.4.6). Catalysed by nucleoside-diphosphate kinase: MNEG_0077, MNEG_8117.
  CTP <=> CDP. ATP + CDP <=> ADP + CTP (R00570, EC 2.7.4.6). Catalysed by nucleoside-diphosphate kinase: MNEG_0077, MNEG_8117.
  Uracil => UMP. UMP + Diphosphate <=> Uracil + 5-Phospho-alpha-D-ribose 1-diphosphate (R00966, EC 2.4.2.9). Catalysed by uracil phosphoribosyltransferase: MNEG_4338.
  UMP => Uridine. UMP + H2O <=> Uridine + Orthophosphate (R00963, EC 3.1.3.5). Catalysed by 5'-nucleotidase: MNEG_3918; 5'/3'-nucleotidase: MNEG_0554.
  Uridine => UMP. ATP + Uridine <=> ADP + UMP (R00964, EC 2.7.1.48). Catalysed by uridine kinase: MNEG_2962, MNEG_8481.
  Uracil <=> Pseudouridine 5'-phosphate. Uracil + D-Ribose 5-phosphate <=> Pseudouridine 5'-phosphate + H2O (R01055, EC 4.2.1.70). Catalysed by pseudouridylate synthase: MNEG_7971.
  Uridine => UMP. UTP + Uridine <=> UDP + UMP (R00967). Catalysed by uridine kinase: MNEG_2962, MNEG_8481.
  Uridine => UMP. GTP + Uridine <=> GDP + UMP (R00968, EC 2.7.1.48). Catalysed by uridine kinase: MNEG_2962, MNEG_8481.
  Uridine => UMP. ITP + Uridine <=> IDP + UMP (R00970). Catalysed by uridine kinase: MNEG_2962, MNEG_8481.
  Uridine <=> Uracil. Uridine + Orthophosphate <=> Uracil + alpha-D-Ribose 1-phosphate (R01876, EC 2.4.2.3). Catalysed by uridine phosphorylase: MNEG_5761.
  Uridine => UMP. dGTP + Uridine <=> dGDP + UMP (R01880). Catalysed by uridine kinase: MNEG_2962, MNEG_8481.
  Uridine => UMP. dTTP + Uridine <=> dTDP + UMP (R02097). Catalysed by uridine kinase: MNEG_2962, MNEG_8481.
  Uridine => UMP. dCTP + Uridine <=> dCDP + UMP (R02327). Catalysed by uridine kinase: MNEG_2962, MNEG_8481.
  Uridine => UMP. dUTP + Uridine <=> dUDP + UMP (R02332). Catalysed by uridine kinase: MNEG_2962, MNEG_8481.
  UDP => UMP. UDP + H2O <=> UMP + Orthophosphate (R00155, EC 3.6.1.5). Catalysed by apyrase: MNEG_9783.
  dUMP => dUDP. ATP + dUMP <=> ADP + dUDP (R02098, EC 2.7.4.9). Catalysed by dTMP kinase: MNEG_14930.
  dUMP => Deoxyuridine. dUMP + H2O <=> Deoxyuridine + Orthophosphate (R02102, EC 3.1.3.5, 3.1.3.89). Catalysed by 5'-nucleotidase: MNEG_3918; 5'/3'-nucleotidase: MNEG_0554; 5'-deoxynucleotidase: MNEG_5313.
  Deoxyuridine <=> Uracil. Deoxyuridine + Orthophosphate <=> Uracil + 2-Deoxy-D-ribose 1-phosphate (R02484, EC 2.4.2.3). Catalysed by uridine phosphorylase: MNEG_5761.
  dTMP => Thymidine. dTMP + H2O <=> Thymidine + Orthophosphate (R01569, EC 3.1.3.5, 3.1.3.89). Catalysed by 5'-nucleotidase: MNEG_3918; 5'/3'-nucleotidase: MNEG_0554; 5'-deoxynucleotidase: MNEG_5313.
  dTDP => dTMP. dTDP + H2O <=> dTMP + Orthophosphate (R02092, EC 3.6.1.5). Catalysed by apyrase: MNEG_9783.
  dTTP => dTDP. dTTP + H2O <=> dTDP + Orthophosphate (R02095, EC 3.6.1.5). Catalysed by apyrase: MNEG_9783.
  UTP => UDP. UTP + H2O <=> UDP + Orthophosphate (R00159, EC 3.6.1.5). Catalysed by apyrase: MNEG_9783.
  Cytidine => CMP. ATP + Cytidine <=> ADP + CMP (R00513, EC 2.7.1.48). Catalysed by uridine kinase: MNEG_2962, MNEG_8481.
  CMP => Cytidine. CMP + H2O <=> Cytidine + Orthophosphate (R00511, EC 3.1.3.5). Catalysed by 5'-nucleotidase: MNEG_3918; 5'/3'-nucleotidase: MNEG_0554.
  Cytidine => CMP. UTP + Cytidine <=> UDP + CMP (R00516). Catalysed by uridine kinase: MNEG_2962, MNEG_8481.
  CDP => CMP. CDP + H2O <=> CMP + Orthophosphate (R00514, EC 3.6.1.5). Catalysed by apyrase: MNEG_9783.
  dCMP => Deoxycytidine. dCMP + H2O <=> Deoxycytidine + Orthophosphate (R01664, EC 3.1.3.5, 3.1.3.89). Catalysed by 5'-nucleotidase: MNEG_3918; 5'/3'-nucleotidase: MNEG_0554; 5'-deoxynucleotidase: MNEG_5313.
  2'-Deoxy-5-hydroxymethylcytidine-5'-diphosphate => 2'-Deoxy-5-hydroxymethylcytidine-5'-triphosphate. 2'-Deoxy-5-hydroxymethylcytidine-5'-diphosphate + ATP <=> 2'-Deoxy-5-hydroxymethylcytidine-5'-triphosphate + ADP (R00139, EC 2.7.4.6). Catalysed by nucleoside-diphosphate kinase: MNEG_0077, MNEG_8117.
  Deoxycytidine => Deoxyuridine. Deoxycytidine + H2O <=> Deoxyuridine + Ammonia (R02485, EC 3.5.4.5). Catalysed by cytidine deaminase: MNEG_14465.
  Cytidine => CMP. GTP + Cytidine <=> GDP + CMP (R00517, EC 2.7.1.48). Catalysed by uridine kinase: MNEG_2962, MNEG_8481.
  Cytidine => CMP. dATP + Cytidine <=> dADP + CMP (R01548). Catalysed by uridine kinase: MNEG_2962, MNEG_8481.
  Cytidine => Uridine. Cytidine + H2O <=> Uridine + Ammonia (R01878, EC 3.5.4.5). Catalysed by cytidine deaminase: MNEG_14465.
  Cytidine => CMP. dGTP + Cytidine <=> dGDP + CMP (R02091). Catalysed by uridine kinase: MNEG_2962, MNEG_8481.
  Cytidine => CMP. dCTP + Cytidine <=> dCDP + CMP (R02371). Catalysed by uridine kinase: MNEG_2962, MNEG_8481.
  Cytidine => CMP. dUTP + Cytidine <=> dUDP + CMP (R02372). Catalysed by uridine kinase: MNEG_2962, MNEG_8481.
  CTP => CDP. CTP + H2O <=> CDP + Orthophosphate (R00569, EC 3.6.1.5). Catalysed by apyrase: MNEG_9783.
  3'-UMP => Uridine. 3'-UMP + H2O <=> Uridine + Orthophosphate (R01877, EC 3.1.3.6). Catalysed by 5'/3'-nucleotidase: MNEG_0554.
  3'-CMP => Cytidine. 3'-CMP + H2O <=> Cytidine + Orthophosphate (R02370, EC 3.1.3.6). Catalysed by 5'/3'-nucleotidase: MNEG_0554.

## Compounds on the reference map, across all species
UDP; DNA; RNA; CMP; CTP; L-Glutamine; UTP; Urea; beta-Alanine; UMP; Uracil; CDP; 5-Phospho-alpha-D-ribose 1-diphosphate; Carbamoyl phosphate; Thymine; Thymidine; 3-Oxopropanoate; dCMP; Orotate; Uridine; (S)-Dihydroorotate; dTDP; dTMP; dUMP; Cytosine; Malonate; 5,6-Dihydrouracil; N-Carbamoyl-L-aspartate; dCTP; dTTP; dUTP; Cytidine; Deoxyuridine; 2-Deoxy-D-ribose 1-phosphate; dCDP; Barbiturate; Deoxycytidine; 3',5'-Cyclic CMP; 3-Hydroxypropanoate; Orotidine 5'-phosphate; Pseudouridine 5'-phosphate; (R)-3-Amino-2-methylpropanoate; dUDP; 3'-UMP; Carbamate; Pseudouridine; Methylmalonate; 2',3'-Cyclic CMP; 2',3'-Cyclic UMP; 5-Methylcytosine; 3-Ureidopropionate; 5-Hydroxymethyldeoxycytidylate; 5-Methylbarbiturate; 3'-CMP; P1,P4-Bis(5'-uridyl) tetraphosphate; 2'-Deoxy-5-hydroxymethylcytidine-5'-diphosphate; 2'-Deoxy-5-hydroxymethylcytidine-5'-triphosphate; 3-Oxo-3-ureidopropanoate; (Z)-3-Ureidoacrylate peracid; (Z)-3-Peroxyaminoacrylate; Aminoacrylate; Ureidoacrylate; 3-Oxo-3-ureidoisobutyrate; (R)-5,6-Dihydrothymine; (R)-3-Ureidoisobutyrate; 3',5'-Cyclic UMP

## Modules complete in this genome
  Deoxyribonucleotide biosynthesis, ADP/GDP/CDP/UDP => dATP/dGTP/dCTP/dUTP (M00053)
  Pyrimidine deoxyribonucleotide biosynthesis, UDP => dTTP (M00938)

## Related pathways
  Pentose phosphate pathway; Arginine biosynthesis; Alanine, aspartate and glutamate metabolism; Valine, leucine and isoleucine degradation; beta-Alanine metabolism
